Pathway: Pentose and glucuronate interconversions - Microcoleus vaginatus
KEGG pathway mvag00040
Organism: Microcoleus vaginatus (Prokaryotes > Bacteria > Cyanobacteriota > Microcoleus)
Genes are placed on KEGG's reference pathway by orthology. The organism may not use every step.
Class: Metabolism > Carbohydrate metabolism

[Reactions]
  UDP-glucose <=> UDP-glucuronate. UDP-glucose + H2O + 2 NAD+ <=> UDP-glucuronate + 2 NADH + 2 H+ (R00286, EC 1.1.1.22). Catalysed by UDPglucose 6-dehydrogenase: D0A34_17440.
  D-Xylulose <=> D-Xylulose 5-phosphate. ATP + D-Xylulose <=> ADP + D-Xylulose 5-phosphate (R01639, EC 2.7.1.17). Catalysed by xylulokinase: xylB (D0A34_27035).
  D-Ribulose 5-phosphate <=> D-Xylulose 5-phosphate (R01529, EC 5.1.3.1). Catalysed by ribulose-phosphate 3-epimerase: D0A34_23035.
  D-Ribulose <=> D-Ribulose 5-phosphate. ATP + D-Ribulose <=> ADP + D-Ribulose 5-phosphate (R01526, EC 2.7.1.47). Catalysed by D-ribulokinase: D0A34_07415.
